Organism: Tarenaya hassleriana
Source: MapMan bin assignment (PLAZA 5.0)

Genes assigned to this bin (1):
- THA.LOC104805112

MapMan bin: Vesicle trafficking > endocytic trafficking > Retromer-mediated protein recycling > BLOC-1 regulatory complex > component BLOS2
Identifier: 22.4.2.4.2
Parent bin: Vesicle trafficking > endocytic trafficking > Retromer-mediated protein recycling > BLOC-1 regulatory complex
